Organism: Senna tora. Proteins placed by automatic annotation (unreviewed entries).

Sub-pathway: N-acetyl-alpha-D-glucosamine 1-phosphate from alpha-D-glucosamine 6-phosphate (route I)
Step 1 of 2: glucosamine-phosphate N-acetyltransferase (EC 2.3.1.4). Genes: G2W53_043405 (A0A834SIN9)
  D-glucosamine 6-phosphate + acetyl-CoA = N-acetyl-D-glucosamine 6-phosphate + CoA + H(+) [RHEA:10292]
Step 2 of 2: phosphoacetylglucosamine mutase (EC 5.4.2.3). Genes: G2W53_019690 (A0A834TXF1)
  N-acetyl-alpha-D-glucosamine 1-phosphate = N-acetyl-D-glucosamine 6-phosphate [RHEA:23804]

Not placed at a step:
Other members. Genes: G2W53_030552 (A0A834T7F6)

Pathway: UDP-N-acetyl-alpha-D-glucosamine biosynthesis (nucleotide-sugar biosynthesis) in Senna tora.
